AGORA2 Virgibacillus massiliensis Vm 5: Pyrimidine catabolism
Organism: Virgibacillus massiliensis Vm 5
19 reactions and 13 genes.

reaction | equation | compartment | EC | gene rule | PMID
Cytosine Deaminase | cytosine + H2O + H+ -> Ammonium + uracil | cytosol | 3.5.4.1 | BN990_RS15305 or BN990_RS04210 or BN990_RS15300 | -
Pyrimidine-Nucleoside Phosphorylase (Uracil) | phosphate + Uridine <-> alpha-D-Ribose 1-phosphate + uracil | cytosol | 2.4.2.2, 2.4.2.3 | BN990_RS09800 | -
pyrimidine nucleoside phosphorylase cytosine | cytosine + alpha-D-Ribose 1-phosphate <-> Cytidine + phosphate | cytosol | 2.4.2.2 | BN990_RS09800 | -
Cytidine Deaminase | Cytidine + H2O + H+ -> Ammonium + Uridine | cytosol | 3.5.4.5 | BN990_RS10270 | -
DCMP Deaminase | dCMP + H2O + H+ <-> dUMP + Ammonium | cytosol | 3.5.4.12 | BN990_RS09025 or BN990_RS19620 | -
5-Nucleotidase (dUMP) | dUMP + H2O -> Deoxyuridine + phosphate | cytosol | 3.1.3.5, 3.1.3.89 | BN990_RS16365 | -
Dihydropyrimidinase (5, 6-Dihydrouracil) | 5,6-dihydrouracil + H2O -> N-carbamoyl-beta-alaninate + H+ | cytosol | 3.5.2.2 | BN990_RS15790 | -
B-Ureidopropionase | N-carbamoyl-beta-alaninate + H2O + 2 H+ -> beta-alanine + CO2 + Ammonium | cytosol | 3.5.1.6 | BN990_RS00385 or BN990_RS15775 | -
Dihydropyrimidinase (Dihydrothymine) | 5,6-dihydrothymine + H2O -> 3-Ureidoisobutyrate + H+ | cytosol | 3.5.2.2 | BN990_RS15790 | -
Beta-Ureidopropionase (D-3-Amino-Isobutanoate Forming) | 3-Ureidoisobutyrate + H2O + 2 H+ -> D-3-Amino-isobutanoate + CO2 + Ammonium | cytosol | - | BN990_RS15775 or BN990_RS00385 | -
Dihydrothymin Dehydrogenase (NADP) | 5,6-dihydrothymine + NADP+ <-> H+ + NADPH + Thymine | cytosol | 1.3.1.2 | BN990_RS15795 | -
dihydrouracil dehydrogenase (NADP) irreversible | 5,6-dihydrouracil + NADP+ -> H+ + NADPH + uracil | cytosol | - | BN990_RS15795 | -
DUTP Diphosphatase | dUTP + H2O -> dUMP + H+ + Diphosphate | cytosol | 3.6.1.-, 3.6.1.23, 3.6.1.9 | BN990_RS07970 | -
5-Methylcytosine aminohydrolase | 5-Methylcytosine + H2O + H+ -> Ammonium + Thymine | cytosol | 3.5.4.1 | BN990_RS15305 or BN990_RS04210 or BN990_RS15300 | -
5-Nucleotidase (UMP) | H2O + UMP -> phosphate + Uridine | cytosol | 3.1.3.5 | BN990_RS16365 | -
5-Nucleotidase (dCMP) | dCMP + H2O -> Deoxycytidine + phosphate | cytosol | 3.1.3.5, 3.1.3.89 | BN990_RS16365 | -
Deoxycytidine Deaminase | Deoxycytidine + H2O + H+ -> Deoxyuridine + Ammonium | cytosol | 3.5.4.5 | BN990_RS10270 | -
5-Nucleotidase (CMP) | CMP + H2O -> Cytidine + phosphate | cytosol | 3.1.3.5, 3.1.3.91 | BN990_RS16365 | -
5-Nucleotidase (dTMP) | dTMP + H2O -> phosphate + Thymidine | cytosol | 3.1.3.35, 3.1.3.5, 3.1.3.89 | BN990_RS16365 | -

Genes: BN990_RS15775, BN990_RS00385, BN990_RS15305, BN990_RS04210, BN990_RS15300, BN990_RS10270, BN990_RS09025, BN990_RS19620, BN990_RS15790, BN990_RS15795, BN990_RS07970, BN990_RS16365, BN990_RS09800